Organism: Photobacterium aphoticum. Proteins placed by automatic annotation (unreviewed entries).

Sub-pathway: (S)-malate from isocitrate
Step 2 of 2: malate synthase (EC 2.3.3.9). Genes: ABT58_18195 (A0A0J1GHT4)
  glyoxylate + acetyl-CoA + H2O = (S)-malate + CoA + H(+) [RHEA:18181]

Pathway: glyoxylate cycle (carbohydrate metabolism) in Photobacterium aphoticum.
